Protein lipoylation via endogenous pathway in Desulforamulus hydrothermalis Lam5 = DSM 18033

Class: Protein modification. Proteins placed by automatic annotation (unreviewed entries).

Sub-pathway: protein N(6)-(lipoyl)lysine from octanoyl-[acyl-carrier-protein]
Step 2 of 2: lipoyl synthase (EC 2.8.1.8). Genes: lipA (DESHY_160142, K8E918)
  [[Fe-S] cluster scaffold protein carrying a second [4Fe-4S](2+) cluster] + N(6)-octanoyl-L-lysyl-[protein] + 2 oxidized [2Fe-2S]-[ferredoxin] + 2 S-adenosyl-L-methionine + 4 H(+) = [[Fe-S] cluster scaffold protein] + N(6)-[(R)-dihydrolipoyl]-L-lysyl-[protein] + 4 Fe(3+) + 2 hydrogen sulfide + 2 5'-deoxyadenosine + 2 L-methionine + 2 reduced [2Fe-2S]-[ferredoxin] [RHEA:16585]
